A KEGG organism pathway
Organism: Mus musculus (house mouse) (Eukaryotes > Animals > Mammals > Rodents)

[Genes]
- B4galt1 (14595): beta-1,4-galactosyltransferase 1 isoform 1 [K07966; EC 2.4.1.22, 2.4.1.90, 2.4.1.38, 2.4.1.-]
- St3gal3 (20441): CMP-N-acetylneuraminate-beta-1,4-galactoside alpha-2,3-sialyltransferase isoform a [K00781; EC 2.4.3.6]
- St3gal1 (20442): CMP-N-acetylneuraminate-beta-galactosamide-alpha-2,3-sialyltransferase 1 [K00780; EC 2.4.3.2, 2.4.3.4]
- St3gal2 (20444): CMP-N-acetylneuraminate-beta-galactosamide-alpha-2,3-sialyltransferase 2 [K03368; EC 2.4.3.2, 2.4.3.4]
- B3gnt7 (227327): UDP-GlcNAc:betaGal beta-1,3-N-acetylglucosaminyltransferase 7 [K09664; EC 2.4.1.-]
- Chst4 (26887): carbohydrate sulfotransferase 4 [K04746; EC 2.8.2.-]
- B4galt2 (53418): beta-1,4-galactosyltransferase 2 isoform 1 [K07967; EC 2.4.1.22, 2.4.1.90, 2.4.1.38, 2.4.1.-]
- Fut8 (53618): alpha-(1,6)-fucosyltransferase isoform 1 [K00717; EC 2.4.1.68]
- B3gnt2 (53625): N-acetyllactosaminide beta-1,3-N-acetylglucosaminyltransferase 2 [K00741; EC 2.4.1.149]
- Chst2 (54371): carbohydrate sulfotransferase 2 [K04745; EC 2.8.2.-]
- B4galt4 (56375): beta-1,4-galactosyltransferase 4 precursor [K07969; EC 2.4.1.90, 2.4.1.275, 2.4.1.-]
- Chst5 (56773): carbohydrate sulfotransferase 5 precursor [K09671; EC 2.8.2.-]
- B4galt3 (57370): beta-1,4-galactosyltransferase 3 [K07968; EC 2.4.1.90, 2.4.1.38, 2.4.1.-]
- Chst1 (76969): carbohydrate sulfotransferase 1 precursor [K01022; EC 2.8.2.21]

The pathway described above: Glycosaminoglycan biosynthesis - keratan sulfate - Mus musculus (house mouse)
KEGG pathway mmu00533
Class: Metabolism > Glycan biosynthesis and metabolism

Keratan sulfate (KS) is a glycosaminoglycan with the basic disaccharide unit of N-acetyllactosamine, Gal(b1-4)GlcNAc(b1-3), with sulfate esters at C-6 of GlcNAc and Gal residues. There are two types of KS distinguished by the protein linkage: type I for N-linked via the N-glycan core structure and type II for O-linked via the O-glycan core 2 structure.
